A KEGG organism pathway
Organism: Pusillibacter faecalis (Prokaryotes > Bacteria > Clostridia > Pusillibacter)
Derived from the reference map by orthology, which does not show that the pathway is active here.

Reactions:
- D-Fructose 6-phosphate => D-Fructose 1,6-bisphosphate. ATP + D-Fructose 6-phosphate <=> ADP + D-Fructose 1,6-bisphosphate (R00756, EC 2.7.1.11). Catalysed by 6-phosphofructokinase 1: pfkA (MM59RIKEN_04360); ATP-dependent phosphofructokinase / diphosphate-dependent phosphofructokinase: pfp (MM59RIKEN_32490).
- D-Fructose 6-phosphate <=> D-Fructose 1,6-bisphosphate. Diphosphate + D-Fructose 6-phosphate <=> Orthophosphate + D-Fructose 1,6-bisphosphate (R00764, EC 2.7.1.90). Catalysed by ATP-dependent phosphofructokinase / diphosphate-dependent phosphofructokinase: pfp.
- D-Fructose 1,6-bisphosphate <=> D-Glyceraldehyde 3-phosphate. D-Fructose 1,6-bisphosphate <=> Glycerone phosphate + D-Glyceraldehyde 3-phosphate (R01068, EC 4.1.2.13). Catalysed by fructose-bisphosphate aldolase, class II: fba (MM59RIKEN_32480).
- D-Glyceraldehyde 3-phosphate <=> Glycerone phosphate (R01015, EC 5.3.1.1). Catalysed by triosephosphate isomerase (TIM): tpiA (MM59RIKEN_16780).
- D-Fructose 1-phosphate <=> Glycerone phosphate + D-Glyceraldehyde (R02568, EC 4.1.2.13). Catalysed by fructose-bisphosphate aldolase, class II: fba.
- 2-Dehydro-3-deoxy-L-rhamnonate => (S)-Lactaldehyde. 2-Dehydro-3-deoxy-L-rhamnonate <=> (S)-Lactaldehyde + Pyruvate (R02261, EC 4.1.2.53). Catalysed by 2-dehydro-3-deoxy-L-rhamnonate aldolase: rhmA (MM59RIKEN_19820).
- L-Fuculose 1-phosphate => (S)-Lactaldehyde + Glycerone phosphate. L-Fuculose 1-phosphate <=> Glycerone phosphate + (S)-Lactaldehyde (R02262, EC 4.1.2.17). Catalysed by L-fuculose-phosphate aldolase: MM59RIKEN_34040.
- D-Allose 6-phosphate <=> D-Allulose 6-phosphate (R09030, EC 5.3.1.6). Catalysed by ribose 5-phosphate isomerase B: MM59RIKEN_12100.
- Mannitol <=> D-Fructose. Mannitol + NAD+ <=> D-Fructose + NADH + H+ (R00868, EC 1.1.1.67). Catalysed by mannitol 2-dehydrogenase: MM59RIKEN_23280.

This pathway is Fructose and mannose metabolism - Pusillibacter faecalis.
KEGG pathway pfaa00051
Class: Metabolism > Carbohydrate metabolism
